Tryptophan metabolism in Vibrio superstes
Subsystem of 198815.4 (emmamglass/ProbioticsAndWomensHealth), a genome-scale metabolic model of Vibrio superstes. It holds 7 reactions and 18 genes.
The model file names no subsystems; reactions are grouped by the subsystem or pathway that their identifiers have in BiGG, VMH, KEGG or MetaCyc, so a group may be only a fragment of its pathway.
Identifiers like vbr:A6E01_13430 are KEGG genes, often of other species, which seem to stand in for this genome's matching genes.

- 2 3-Hydroxyanthranilate + 4 O2 => 2 O2- + Cinnavalininate + 2 H2O2 + 2 H+ in the cytosol. Hydorogen-peroxide:hydrogen-peroxide oxidoreductase (EC 1.11.1.21, 1.11.1.6), encoded by vbr:A6E01_13430 or vbr:A6E01_16030 or vcy:IX92_18425 or vga:BSQ33_13360.
- 5-Hydroxyindoleacetaldehyde + H2O + NAD <=> 5-Hydroxyindoleacetate + NADH + 2 H+ in the cytosol. 5-Hydroxyindoleacetaldehyde:NAD+ oxidoreductase (EC 1.2.1.3), encoded by cad:Curi_c27520 or bxe:Bxe_A0172 or sld:T261_0279.
- Indoleacetaldehyde + H2O + NAD <=> Indoleacetate + NADH + 2 H+ in the cytosol. Indole-3-acetaldehyde:NAD+ oxidoreductase (EC 1.2.1.3), encoded by cad:Curi_c27520 or bxe:Bxe_A0172 or sld:T261_0279.
- 3-Indoleacetonitrile + 2 H2O <=> NH3 + Indoleacetate in the cytosol. 3-Indoleacetonitrile aminohydrolase (EC 3.5.5.1), encoded by vbr:A6E01_05890 or dar:Daro_3329.
- Indole-3-acetamide + H2O => NH3 + Indoleacetate in the cytosol. Indole Acetamide Hydrolase (EC 3.5.1.4), encoded by lagg:B0E33_10030 or bcq:BCQ_2472 or sync:CB0101_02305 or vbr:A6E01_17800.
- o-Aminomuconate + H2O => 4-Oxalocrotonate + NH3 in the cytosol. 2-Aminomuconate Aminohydrolase (EC 3.5.99.5), encoded by amyc:CU254_17670 or sufl:FIL70_14010 or mmai:sS8_3505 or drg:H9K76_22890.
- NAD + CoA + 2-Oxoadipate <=> NADH + CO2 + Glutaryl-CoA in the cytosol. 2-Oxoadipate Dehydrogenase Complex (EC 1.2.4.2, 1.8.1.4, 2.3.1.61), encoded by vbr:A6E01_09210.

Genes: vbr:A6E01_13430, vbr:A6E01_16030, vcy:IX92_18425, vga:BSQ33_13360, cad:Curi_c27520, bxe:Bxe_A0172, sld:T261_0279, lagg:B0E33_10030, bcq:BCQ_2472, sync:CB0101_02305, vbr:A6E01_17800, amyc:CU254_17670, sufl:FIL70_14010, mmai:sS8_3505, drg:H9K76_22890, vbr:A6E01_05890, dar:Daro_3329, vbr:A6E01_09210